Propanoate degradation in Shimwellia blattae DSM 4481 = NBRC 105725

Class: Organic acid metabolism. Proteins placed by automatic annotation (unreviewed entries).

Member: aconitate hydratase (EC 4.2.1.3); 2-methylcitrate dehydratase (EC 4.2.1.79). Genes: prpD (EBL_c21270, I2B9L4)
  citrate = D-threo-isocitrate [RHEA:10336]
  (2S,3S)-2-methylcitrate = 2-methyl-cis-aconitate + H2O [RHEA:17725]
Member: aconitate hydratase (EC 4.2.1.3); 2-methylisocitrate dehydratase (EC 4.2.1.99). Genes: acnB (EBL_c32370, I2BCP6)
  citrate = D-threo-isocitrate [RHEA:10336]
  (2S,3R)-3-hydroxybutane-1,2,3-tricarboxylate = 2-methyl-cis-aconitate + H2O [RHEA:17941]
Member: methylisocitrate lyase (EC 4.1.3.30). Genes: prpB (EBL_c21290, I2B9L6)
  (2S,3R)-3-hydroxybutane-1,2,3-tricarboxylate = pyruvate + succinate [RHEA:16809]
